# Solute transport > carrier-mediated transport > BART superfamily > BASS family

Organism: Selaginella moellendorffii
Source: MapMan bin assignment (PLAZA 5.0)

Solute transport > carrier-mediated transport > BART superfamily > BASS family > 2-keto acid transporter (BAT) (4):
- SMO143G0190
- SMO146G0261
- SMO230G0059
- SMO367G0186

Solute transport > carrier-mediated transport > BART superfamily > BASS family > small solute transporter (BASS) (1):
SMO347G0520

Identifier: 24.2.5.1
Parent bin: Solute transport > carrier-mediated transport > BART superfamily
Child terms with annotated genes: Solute transport > carrier-mediated transport > BART superfamily > BASS family > 2-keto acid transporter (BAT) (4); Solute transport > carrier-mediated transport > BART superfamily > BASS family > small solute transporter (BASS) (1)
